Aminoacyl-tRNA biosynthesis in Trichinella spiralis
Subsystem of Path2Models BMID000000140484, a genome-scale metabolic model of Trichinella spiralis. It holds 23 reactions and 29 genes.
The model assigns no subsystems; reactions are grouped by the KEGG pathway of their KEGG reaction, so a group may be only a fragment of its pathway. Arrows are two-way because the pipeline did not curate directions.

1. L-glutamate:tRNA(Glu) ligase (AMP-forming), EC 6.1.1.17, 6.1.1.24
   ATP + L-glutamate + tRNA(Glu) <-> diphosphate(3-) + AMP + L-glutamyl-tRNA(Glu)  (intracellular)
   Genes: Tsp_03721 or Tsp_09026

2. L-Isoleucine:tRNA(Ile) ligase (AMP-forming), EC 6.1.1.5
   H(+) + diphosphate(3-) + AMP + L-isoleucyl-tRNA(Ile) <-> L-isoleucine zwitterion + ATP + tRNA(Ile)  (intracellular)
   Genes: Tsp_04001 or Tsp_07991

3. L-Asparagine:tRNA(Asn) ligase (AMP-forming), EC 6.1.1.22
   H(+) + diphosphate(3-) + AMP + Asn-tRNA(Asn) <-> L-asparagine zwitterion + ATP + tRNA(Asn)  (intracellular)
   Genes: Tsp_07098

4. L-Histidine:tRNA(His) ligase (AMP-forming), EC 6.1.1.21
   H(+) + diphosphate(3-) + AMP + L-histidyl-tRNA(His) <-> L-histidine zwitterion + ATP + tRNA(His)  (intracellular)
   Genes: Tsp_00687

5. L-Phenylalanine:tRNA(Ala) ligase (AMP-forming), EC 6.1.1.20
   H(+) + diphosphate(3-) + AMP + L-phenylalanyl-tRNA(Phe) <-> ATP + tRNA(Phe) + L-phenylalanine  (intracellular)
   Genes: Tsp_03315 or Tsp_09583 or Tsp_10866

6. L-Arginine:tRNA(Arg) ligase (AMP-forming), EC 6.1.1.19
   2 H(+) + diphosphate(3-) + AMP + Arg-tRNA(Arg) <-> ATP + L-argininium(1+) + tRNA(Arg)  (intracellular)
   Genes: Tsp_00564

7. L-Glutamine:tRNA(Gln) ligase (AMP-forming), EC 6.1.1.18
   H(+) + diphosphate(3-) + AMP + Gln-tRNA(Gln) <-> ATP + L-glutamine zwitterion + tRNA(Gln)  (intracellular)
   Genes: Tsp_08341

8. L-Cysteine:tRNA(Cys) ligase (AMP-forming), EC 6.1.1.16
   H(+) + ATP + L-cysteine zwitterion + tRNA(Cys) <-> diphosphate(3-) + AMP + L-cysteinyl-tRNA(Cys)  (intracellular)
   Genes: Tsp_09295

9. glycine:tRNA(Gly) ligase (AMP-forming), EC 6.1.1.14
   H(+) + diphosphate(3-) + AMP + glycyl-tRNA(Gly) <-> glycine + ATP + tRNA(Gly)  (intracellular)
   Genes: Tsp_01418

10. L-Aspartate:tRNA(Asp) ligase (AMP-forming), EC 6.1.1.12, 6.1.1.23
   ATP + L-aspartate(1-) + tRNA(Asp) <-> diphosphate(3-) + AMP + L-aspartyl-tRNA(Asn)  (intracellular)
   Genes: Tsp_08142

11. L-Serine:tRNA(Ser) ligase (AMP-forming), EC 6.1.1.11
   H(+) + diphosphate(3-) + AMP + L-seryl-tRNA(Ser) <-> ATP + L-serine + tRNA(Ser)  (intracellular)
   Genes: Tsp_02788 or Tsp_05093

12. L-serine:tRNASec ligase (AMP-forming), EC 6.1.1.11
   H(+) + ATP + L-serine + tRNA(Sec) <-> diphosphate(3-) + AMP + L-seryl-tRNA(Sec)  (intracellular)
   Genes: Tsp_02788 or Tsp_05093

13. L-Methionine:tRNAMet ligase (AMP-forming), EC 6.1.1.10
   H(+) + diphosphate(3-) + AMP + Met-tRNA(Met) <-> ATP + L-methionine zwitterion + tRNA(Met)  (intracellular)
   Genes: Tsp_00605 or Tsp_06875

14. L-Valine:tRNAVal ligase (AMP-forming), EC 6.1.1.9
   H(+) + diphosphate(3-) + AMP + L-valyl-tRNA(Val) <-> L-valine zwitterion + ATP + tRNA(Val)  (intracellular)
   Genes: Tsp_06725

15. L-Alanine:tRNA(Ala) ligase (AMP-forming), EC 6.1.1.7
   H(+) + diphosphate(3-) + AMP + Ala-tRNA(Ala) <-> ATP + L-alanine zwitterion + tRNA(Ala)  (intracellular)
   Genes: Tsp_10224

16. L-Lysine:tRNALys ligase (AMP-forming), EC 6.1.1.6
   H(+) + ATP + L-lysinium(1+) + MNXM95609 <-> diphosphate(3-) + AMP + L-lysyl-tRNA(Lys)  (intracellular)
   Genes: Tsp_06904

17. L-Leucine:tRNA(Leu) ligase (AMP-forming), EC 6.1.1.4
   H(+) + diphosphate(3-) + AMP + Leu-tRNA(Leu) <-> L-leucine zwitterion + ATP + tRNA(Leu)  (intracellular)
   Genes: Tsp_00765 or Tsp_08736

18. L-Threonine:tRNA(Thr) ligase (AMP-forming), EC 6.1.1.3
   H(+) + diphosphate(3-) + AMP + L-threonyl-tRNA(Thr) <-> L-threonine zwitterion + ATP + tRNA(Thr)  (intracellular)
   Genes: Tsp_12375

19. L-Tryptophan -tRNA(Trp) ligase (AMP-forming), EC 6.1.1.2
   H(+) + diphosphate(3-) + AMP + L-tryptophyl-tRNA(Trp) <-> ATP + tRNA(Trp) + L-tryptophan zwitterion  (intracellular)
   Genes: Tsp_04473

20. L-Tyrosine:tRNA(Tyr) ligase (AMP-forming), EC 6.1.1.1
   H(+) + diphosphate(3-) + AMP + L-tyrosyl-tRNA(Tyr) <-> ATP + L-tyrosine zwitterion + tRNA(Tyr)  (intracellular)
   Genes: Tsp_09148

21. L-proline:tRNA(Pro) ligase (AMP-forming), EC 6.1.1.15
   H(+) + diphosphate(3-) + AMP + L-prolyl-tRNA(Pro) <-> L-proline + ATP + tRNA(Pro)  (intracellular)
   Genes: Tsp_01086 or Tsp_09026

22. L-seryl-tRNA(Sec) kinase, EC 2.7.1.164
   ATP + L-seryl-tRNA(Sec) <-> O-Phosphoseryl-tRNA(Sec) + ADP  (intracellular)
   Genes: Tsp_10561

23. selenophosphate:O-phospho-L-seryl-tRNA(Sec) selenium transferase, EC 2.9.1.2
   selenophosphate + H2O + O-Phosphoseryl-tRNA(Sec) <-> 2 phosphate + L-selenocysteinyl-tRNA(Sec)  (intracellular)
   Genes: Tsp_04124

Genes: Tsp_10561, Tsp_04124, Tsp_03721, Tsp_09026, Tsp_04001, Tsp_07991, Tsp_07098, Tsp_00687, Tsp_03315, Tsp_09583, Tsp_10866, Tsp_00564, Tsp_08341, Tsp_09295, Tsp_01418, Tsp_08142, Tsp_02788, Tsp_05093, Tsp_00605, Tsp_06875, Tsp_06725, Tsp_10224, Tsp_06904, Tsp_00765, Tsp_08736, Tsp_12375, Tsp_04473, Tsp_09148, Tsp_01086